Pathway: Biosynthesis of vancomycin group antibiotics - Streptomyces cinnabarinus
KEGG pathway scir01055
Organism: Streptomyces cinnabarinus (Prokaryotes > Bacteria > Actinomycetota > Streptomyces)
Genes are placed on KEGG's reference pathway by orthology. The organism may not use every step.
Class: Metabolism > Metabolism of terpenoids and polyketides

## Reactions
- dTDP-glucose => dTDP-4-oxo-6-deoxy-D-glucose. dTDP-glucose <=> dTDP-4-oxo-6-deoxy-D-glucose + H2O (R06513, EC 4.2.1.46). Catalysed by dTDP-glucose 4,6-dehydratase: rfbB (STRCI_006091), rfbB (STRCI_006232), rfbB (STRCI_007423).
- dTDP-4-oxo-6-deoxy-D-glucose => dTDP-3,4-dioxo-2,6-dideoxy-D-glucose. dTDP-4-oxo-6-deoxy-D-glucose <=> dTDP-3,4-dioxo-2,6-dideoxy-D-glucose + H2O (R05518, EC 4.2.1.159). Catalysed by dTDP-4-dehydro-6-deoxy-alpha-D-glucopyranose 2,3-dehydratase: STRCI_006074.

## Other genes on the map
- STRCI_007857: glycosyltransferase [K16444; EC 2.4.1.310]
